Motor proteins - Hibiscus syriacus (Rose-of-Sharon)
KEGG pathway hsyr04814
Organism: Hibiscus syriacus (Rose-of-Sharon) (Eukaryotes > Plants > Eudicots > Mallow family)
Projected from a reference pathway through KEGG orthologs, so not all of it need apply to this organism.
Class: Cellular Processes > Cell motility

## Genes
- 120117562: tubulin alpha-5 chain [K07374]
- 120120926: tubulin alpha-1 chain-like [K07374]
- 120128096: tubulin alpha-4 chain-like [K07374]
- 120129356: tubulin alpha-2 chain [K07374]
- 120130443: tubulin alpha-3 chain [K07374]
- 120133832: tubulin alpha-1 chain-like [K07374]
- 120138585: tubulin alpha-2 chain-like [K07374]
- 120147660: tubulin alpha chain [K07374]
- 120149516: tubulin alpha-1 chain-like [K07374]
- 120153007: tubulin alpha-4 chain-like [K07374]
- 120154287: tubulin alpha-4 chain-like [K07374]
- 120160474: tubulin alpha-1 chain [K07374]
- 120161995: tubulin alpha-5 chain-like [K07374]
- 120164783: tubulin alpha-2 chain-like [K07374]
- 120165493: tubulin alpha-5 chain-like [K07374]
- 120171557: tubulin alpha-4 chain-like [K07374]
- 120175559: tubulin alpha-2 chain-like [K07374]
- 120176041: tubulin alpha-4 chain-like [K07374]
- 120177192: tubulin alpha-5 chain-like isoform X1 [K07374]
- 120182587: tubulin alpha-3 chain-like [K07374]
- 120191026: tubulin alpha-4 chain [K07374]
- 120194408: tubulin alpha-4 chain-like [K07374]
- 120202798: tubulin alpha-3 chain-like [K07374]
- 120214930: tubulin alpha-2 chain-like [K07374]
- 120216584: tubulin alpha-4 chain-like [K07374]
- 120116973: tubulin beta chain [K07375]
- 120117398: tubulin beta-7 chain-like [K07375]
- 120117406: tubulin beta-9 chain [K07375]
- 120131628: tubulin beta chain-like [K07375]
- 120131694: tubulin beta-8 chain [K07375]
- 120137094: LOW QUALITY PROTEIN: tubulin beta-6 chain-like [K07375]
- 120137163: tubulin beta-8 chain-like [K07375]
- 120138748: tubulin beta chain-like [K07375]
- 120142256: tubulin beta-8 chain-like [K07375]
- 120146761: tubulin beta-2 chain-like [K07375]
- 120148431: tubulin beta chain-like [K07375]
- 120150461: tubulin beta-5 chain-like [K07375]
- 120152841: tubulin beta chain-like [K07375]
- 120154404: tubulin beta-6 chain-like [K07375]
- 120154931: tubulin beta-6 chain-like [K07375]
- 120160061: tubulin beta-8 chain-like [K07375]
- 120160513: tubulin beta chain-like [K07375]
- 120167911: tubulin beta-8 chain-like isoform X1 [K07375]
- 120180324: tubulin beta-2 chain [K07375]
- 120184015: tubulin beta-1 chain-like [K07375]
- 120184407: tubulin beta-5 chain-like [K07375]
- 120191427: tubulin beta-4 chain [K07375]
- 120194407: tubulin beta chain-like [K07375]
- 120194412: tubulin beta-8 chain-like [K07375]
- 120199327: tubulin beta-9 chain-like [K07375]
- 120199332: LOW QUALITY PROTEIN: tubulin beta-7 chain-like [K07375]
- 120199817: tubulin beta-2 chain-like [K07375]
- 120202912: tubulin beta-1 chain-like [K07375]
- 120204585: tubulin beta-4 chain-like [K07375]
- 120207842: tubulin beta-8 chain-like [K07375]
- 120214030: tubulin beta chain-like [K07375]
- 120132438: actin-7 [K10355]
- 120132745: actin-7-like [K10355]
- 120137963: actin-7-like [K10355]
- 120142053: actin-like [K10355]
- 120162259: actin-like [K10355]
- 120188191: actin-like [K10355]
- 120203204: actin-100 [K10355]
- 120207463: actin-7-like [K10355]
- 120209438: actin-7-like [K10355]
- 120210023: actin-like [K10355]
- 120114830: myosin-17-like [K10357]
- 120119318: myosin-17-like [K10357]
- 120121121: LOW QUALITY PROTEIN: myosin-16-like [K10357]
- 120131952: myosin-17-like isoform X1 [K10357]
- 120133140: myosin-6-like [K10357]
- 120143550: myosin-6-like [K10357]
- 120150061: myosin-17-like [K10357]
- 120154046: myosin-16-like [K10357]
- 120160132: myosin-2-like isoform X1 [K10357]
- 120166097: myosin-6-like [K10357]
- 120166469: myosin-15-like isoform X1 [K10357]
- 120167426: myosin-17-like [K10357]
- 120178348: myosin-6-like [K10357]
- 120179116: myosin-9-like [K10357]
- 120179426: myosin-2-like [K10357]
- 120181837: myosin-6-like [K10357]
- 120197992: myosin-6-like [K10357]
- 120205252: LOW QUALITY PROTEIN: myosin-2-like [K10357]
- 120208876: LOW QUALITY PROTEIN: myosin-9-like [K10357]
- 120211853: myosin-17-like [K10357]
- 120218743: myosin-15-like [K10357]
- 120163927: F-actin-capping protein subunit alpha-like [K10364]
- 120177218: F-actin-capping protein subunit alpha-like isoform X1 [K10364]
- 120189439: F-actin-capping protein subunit alpha-like [K10364]
- 120212125: F-actin-capping protein subunit alpha-like [K10364]
- 120129888: probable F-actin-capping protein subunit beta [K10365]
- 120154320: probable F-actin-capping protein subunit beta [K10365]
- 120157450: probable F-actin-capping protein subunit beta [K10365]
- 120180494: probable F-actin-capping protein subunit beta [K10365]
- 120205600: tubulin gamma-1 chain-like [K10389]
- 120207193: tubulin gamma-1 chain [K10389]
- 120208101: tubulin gamma-1 chain-like [K10389]
- 120114729: kinesin-like protein KIN-13A [K10393]
- 120114961: kinesin-like protein KIN-13A [K10393]
- 120115358: kinesin-like protein KIN-13A [K10393]
- 120125466: kinesin-like protein KIN-13B [K10393]
- 120137914: kinesin-like protein KIN-13B [K10393]
- 120146024: kinesin-like protein KIN-13A isoform X1 [K10393]
- 120158238: kinesin-like protein KIN-13A [K10393]
- 120159590: kinesin-like protein KIN-13B [K10393]
- 120169433: kinesin-like protein KIN-13B [K10393]
- 120182207: kinesin-like protein KIN-13B [K10393]
- 120198892: kinesin-like protein KIN-13B [K10393]
- 120201184: kinesin-like protein KIN-13A [K10393]
- 120201935: kinesin-like protein KIN-13B [K10393]
- 120172442: kinesin-like protein KIN-UB [K10396; EC 5.6.1.3]
- 120181581: kinesin-like protein KIN-UB isoform X1 [K10396; EC 5.6.1.3]
- 120189132: kinesin-like protein KIN-UB [K10396; EC 5.6.1.3]
- 120215460: kinesin-like protein KIN-UB isoform X1 [K10396; EC 5.6.1.3]
- 120116685: kinesin-like protein KIN-5D [K10398]
- 120148236: kinesin-like protein KIN-5D [K10398]
- 120165110: kinesin-like protein KIN-5C [K10398]
- 120174933: kinesin-like protein KIN-5D [K10398]
- 120180987: LOW QUALITY PROTEIN: kinesin-like protein KIN-5C [K10398]
- 120180988: kinesin-like protein KIN-5C [K10398]
- 120181055: kinesin-like protein KIN-5C [K10398]
- 120181774: kinesin-like protein KIN-5C [K10398]
- 120188204: kinesin-like protein KIN-5B [K10398]
- 120199837: kinesin-like protein KIN-5B isoform X1 [K10398]
- 120152498: kinesin-like protein KIN-12C [K10400]
- 120159062: kinesin-like protein KIN-12C [K10400]
- 120179852: kinesin-like protein KIN-12E [K10400]
- 120219389: LOW QUALITY PROTEIN: kinesin-like protein KIN-12B [K10400]
- 120137317: kinesin-like protein KIN-10B [K10403]
- 120126642: kinesin-like protein KIN-14N [K10405; EC 5.6.1.4]
- 120127819: kinesin-like protein KIN-14N [K10405; EC 5.6.1.4]
- 120160499: kinesin-like protein KIN-14N [K10405; EC 5.6.1.4]
- 120205257: kinesin-like protein KIN-14N [K10405; EC 5.6.1.4]
- 120206081: kinesin-like protein KIN-14C [K10405; EC 5.6.1.4]
- 120158034: dynein light chain 1, cytoplasmic-like [K10418]
- 120178454: dynein light chain 1, cytoplasmic-like [K10418]
- 120197217: dynein light chain LC6, flagellar outer arm-like [K10418]
- 120113536: kinesin-like protein KIN-7F [K11498]
- 120134095: kinesin-like protein KIN-7D, mitochondrial isoform X1 [K11498]
- 120134621: kinesin-like protein KIN-7E isoform X1 [K11498]
- 120139853: LOW QUALITY PROTEIN: kinesin-like protein KIN-7C, mitochondrial [K11498]
- 120142916: LOW QUALITY PROTEIN: kinesin-like protein KIN-7D, mitochondrial [K11498]
- 120142960: kinesin-like protein KIN-7K, chloroplastic [K11498]
- 120151570: kinesin-like protein KIN-7E [K11498]
- 120158023: kinesin-like protein KIN-7O [K11498]
- 120161740: kinesin-like protein KIN-7B [K11498]
- 120164683: kinesin-like protein KIN-7B [K11498]
- 120174104: kinesin-like protein KIN-7E [K11498]
- 120175619: kinesin-like protein KIN-7E isoform X1 [K11498]
- 120179282: kinesin-like protein KIN-7E [K11498]
- 120181915: LOW QUALITY PROTEIN: kinesin-like protein NACK1 [K11498]
- 120182644: kinesin-like protein KIN-7N [K11498]
- 120183831: LOW QUALITY PROTEIN: kinesin-like protein KIN-7H [K11498]
- 120184038: kinesin-like protein KIN-7H [K11498]
- 120188055: kinesin-like protein KIN-7K, chloroplastic [K11498]
- 120191169: kinesin-like protein KIN-7N [K11498]
- 120191390: kinesin-like protein KIN-7O [K11498]
- 120194715: kinesin-like protein KIN-7F [K11498]
- 120195507: kinesin-like protein KIN-7N [K11498]
- 120196814: kinesin-like protein KIN-7H isoform X1 [K11498]
- 120197662: LOW QUALITY PROTEIN: kinesin-like protein KIN-7D, mitochondrial [K11498]
- 120200377: kinesin-like protein KIN-7K, chloroplastic [K11498]
- 120202293: kinesin-like protein KIN-7E [K11498]
- 120207595: kinesin-like protein KIN-7H [K11498]
- 120211369: kinesin-like protein KIN-7E isoform X1 [K11498]
- 120214756: LOW QUALITY PROTEIN: kinesin-like protein KIN-7F [K11498]
- 120215068: kinesin-like protein NACK1 [K11498]
- 120216774: kinesin-like protein KIN-7I [K11498]
- 120218644: kinesin-like protein KIN-7N [K11498]
- 120142676: kinesin-like protein KIN-8A [K26157]
- 120166970: LOW QUALITY PROTEIN: kinesin-like protein KIN-8B [K26157]
